# localized osteosarcoma

Organism: Mus musculus
Source: Rat Genome Database disease ontology annotations
Evidence codes: ISO sequence orthology

An osteosarcoma that is confined to a specific site without evidence of spread to other anatomic sites.

Genes annotated directly (1):
- Ccng1 (cyclin G1): treatment, ISO PMID:9322869

Identifier: DOID:3356
Synonyms: localised osteogenic sarcoma; localised osteosarcoma; localized osteogenic sarcoma
Parent terms: is a osteosarcoma
